IMP biosynthesis via salvage pathway in Phragmitibacter flavus

Class: Purine metabolism. Proteins placed by automatic annotation (unreviewed entries).

Sub-pathway: IMP from hypoxanthine
Step 1 of 1: hypoxanthine phosphoribosyltransferase (EC 2.4.2.8). Genes: hpt (FEM03_10630, A0A5R8KES1)
  GMP + diphosphate = guanine + 5-phospho-alpha-D-ribose 1-diphosphate [RHEA:25424]
  IMP + diphosphate = hypoxanthine + 5-phospho-alpha-D-ribose 1-diphosphate [RHEA:17973]
